L-tryptophan degradation via kynurenine pathway in Cryobacterium cryoconiti

Class: Amino-acid degradation. Proteins placed by automatic annotation (unreviewed entries).

Sub-pathway: L-kynurenine from L-tryptophan
Step 1 of 2: tryptophan 2,3-dioxygenase (EC 1.13.11.11). Genes: kynA (E3T49_05190, A0A4Y8JWL8)
  L-tryptophan + O2 = N-formyl-L-kynurenine [RHEA:24536]
